Organism: Lotus japonicus
Source: MapMan bin assignment (PLAZA 5.0)

Subgroup 1 (5):
Lj3g0001003, Lj3g0002762, Lj3g0004152, Lj3g0014302, Lj3g0018439

Subgroup 2 (2):
Lj2g0014595, Lj2g0005503

Subgroup 3 (2):
Lj5g0010678, Lj6g0026739

Plant-specific (13):
Lj3g0001518 Lj3g0011460 Lj3g0016538 Lj3g0021675 Lj3g0028094 Lj4g0013845 Lj6g0000628 Lj6g0009413 Lj6g0014315 Lj6g0015838 Lj6g0018182 Lj6g0022216 Lj6g0026576

MapMan bin: Protein homeostasis > ubiquitin-proteasome system > ubiquitin-fold protein conjugation > ubiquitin conjugation (ubiquitylation) > ubiquitin-ligase E3 activities > RBR-type E3 ligase activities
Identifier: 19.2.2.1.4.4
Parent bin: Protein homeostasis > ubiquitin-proteasome system > ubiquitin-fold protein conjugation > ubiquitin conjugation (ubiquitylation) > ubiquitin-ligase E3 activities
Child terms with annotated genes: Protein homeostasis > ubiquitin-proteasome system > ubiquitin-fold protein conjugation > ubiquitin conjugation (ubiquitylation) > ubiquitin-ligase E3 activities > RBR-type E3 ligase activities > E3 ubiquitin ligase (RBR-Ariadne) (5); Protein homeostasis > ubiquitin-proteasome system > ubiquitin-fold protein conjugation > ubiquitin conjugation (ubiquitylation) > ubiquitin-ligase E3 activities > RBR-type E3 ligase activities > E3 ubiquitin ligase (ARA54) (2); Protein homeostasis > ubiquitin-proteasome system > ubiquitin-fold protein conjugation > ubiquitin conjugation (ubiquitylation) > ubiquitin-ligase E3 activities > RBR-type E3 ligase activities > E3 ubiquitin ligase (RBR-Helicase) (2); Protein homeostasis > ubiquitin-proteasome system > ubiquitin-fold protein conjugation > ubiquitin conjugation (ubiquitylation) > ubiquitin-ligase E3 activities > RBR-type E3 ligase activities > plant-specific E3 ubiquitin ligase (RSL/RFA) (13)
